Organism: Alistipes finegoldii DSM 17242, genome GCF_000265365.1 (Bacteroidota); 8 of 9 orthologous groups of one pathway present.

- FolE, GTP cyclohydrolase I (COG0302; EC 3.5.4.16): ALFI_RS07360 (WP_009596183.1, 202 aa)
  GTP + H2O = 7,8-dihydroneopterin 3'-triphosphate + formate + H(+)
- NIF3, GTP cyclohydrolase II (COG0327; EC 3.5.4.16): ALFI_RS00750 (WP_014774369.1, 261 aa)
  GTP + H2O = 7,8-dihydroneopterin 3'-triphosphate + formate + H(+)
- PhoA, Alkaline phosphatase (COG1785; EC 3.1.3.1): ALFI_RS07170 (WP_244265023.1, 549 aa), ALFI_RS12985 (WP_014776143.1, 643 aa)
  a phosphate monoester + H2O = an alcohol + phosphate
- FolB, Dihydroneopterin aldolase (COG1539; EC 4.1.2.25): ALFI_RS05665 (WP_009596750.1, 117 aa)
  7,8-dihydroneopterin = 6-hydroxymethyl-7,8-dihydropterin + glycolaldehyde
- FolK, 7,8-dihydro-6-hydroxymethylpterin-pyrophosphokinase (COG0801; EC 2.7.6.3): ALFI_RS06880 (WP_009599135.1, 163 aa)
  6-hydroxymethyl-7,8-dihydropterin + ATP = (7,8-dihydropterin-6-yl)methyl diphosphate + AMP + H(+)
- FolP, Dihydropteroate synthase (COG0294; EC 2.5.1.15): ALFI_RS13915 (WP_014776278.1, 279 aa)
  (7,8-dihydropterin-6-yl)methyl diphosphate + 4-aminobenzoate = 7,8-dihydropteroate + diphosphate
- FolC, Folylpolyglutamate synthase/Dihydrofolate synthase (COG0285; EC 6.3.2.12;EC 6.3.2.17): ALFI_RS06460 (WP_009596799.1, 429 aa)
  7,8-dihydropteroate + L-glutamate + ATP = 7,8-dihydrofolate + ADP + phosphate + H(+); (6S)-5,6,7,8-tetrahydrofolyl-(gamma-L-Glu)(n) + L-glutamate + ATP = (6S)-5,6,7,8-tetrahydrofolyl-(gamma-L-Glu)(n+1) + ADP + phosphate + H(+)
- FolA, Dihydrofolate reductase (COG0262; EC 1.5.1.3): ALFI_RS10250 (WP_009596466.1, 161 aa)
  (6S)-5,6,7,8-tetrahydrofolate + NADP(+) = 7,8-dihydrofolate + NADPH + H(+)
Not found in this genome: FolE2 (COG1469)

Pathway or system: Folate biosynthesis.
